Pathway: Porphyrin metabolism - Amborella trichopoda
KEGG pathway atr00860
Organism: Amborella trichopoda (Eukaryotes > Plants > Basal angiosperms > Amborella family)
The steps and any description are KEGG's general ones. This genome's genes are matched to them by orthology.
Class: Metabolism > Metabolism of cofactors and vitamins

Heme biosynthesis, plants and bacteria, glutamate => heme (module M00121, complete in this genome)
(1) L-Glutamate => L-Glutamyl-tRNA(Glu). tRNA(Glu) + L-Glutamate + ATP <=> L-Glutamyl-tRNA(Glu) + Diphosphate + AMP (R05578, EC 6.1.1.17). Catalysed by glutamyl-tRNA synthetase: 18430190, ERS (18439740), 18448381.
(2) L-Glutamyl-tRNA(Glu) => (S)-4-Amino-5-oxopentanoate. L-Glutamyl-tRNA(Glu) + NADPH + H+ <=> (S)-4-Amino-5-oxopentanoate + tRNA(Glu) + NADP+ (R04109, EC 1.2.1.70). Catalysed by glutamyl-tRNA reductase: 18421629, 18426711.
(3) (S)-4-Amino-5-oxopentanoate => 5-Aminolevulinate. 5-Aminolevulinate <=> (S)-4-Amino-5-oxopentanoate (R02272, EC 5.4.3.8). Catalysed by glutamate-1-semialdehyde 2,1-aminomutase: 18434459.
(4) 5-Aminolevulinate => Porphobilinogen. 2 5-Aminolevulinate <=> Porphobilinogen + 2 H2O (R00036, EC 4.2.1.24). Catalysed by porphobilinogen synthase: HEMB1 (18434002).
(5) Porphobilinogen => Hydroxymethylbilane. 4 Porphobilinogen + H2O <=> Hydroxymethylbilane + 4 Ammonia (R00084, EC 2.5.1.61). Catalysed by hydroxymethylbilane synthase: HEMC (18443080).
(6) Hydroxymethylbilane => Uroporphyrinogen III. Hydroxymethylbilane <=> Uroporphyrinogen III + H2O (R03165, EC 4.2.1.75). Catalysed by uroporphyrinogen-III synthase: HEMD (18425490).
(7) Uroporphyrinogen III => Coproporphyrinogen III. Uroporphyrinogen III <=> Coproporphyrinogen III + 4 CO2 (R03197, EC 4.1.1.37). Catalysed by uroporphyrinogen decarboxylase: HEME1 (18432749), HEME2 (18433574), 18437336.
(8) Coproporphyrinogen III => Protoporphyrinogen IX. Coproporphyrinogen III + Oxygen <=> Protoporphyrinogen IX + 2 CO2 + 2 H2O (R03220, EC 1.3.3.3). Catalysed by coproporphyrinogen III oxidase: LIN2 (18443275).
(9) Protoporphyrinogen IX => Protoporphyrin. Protoporphyrinogen IX + 3 Oxygen <=> Protoporphyrin + 3 Hydrogen peroxide (R03222, EC 1.3.3.4). Catalysed by protoporphyrinogen/coproporphyrinogen III oxidase: 18430161, HEMG2 (18435026).
(10) Protoporphyrin => Heme. Protoporphyrin + Fe2+ <=> Heme + 2 H+ (R00310, EC 4.98.1.1). Catalysed by protoporphyrin/coproporphyrin ferrochelatase: 18423902, 18443751.

Heme biosynthesis, bacteria, glutamyl-tRNA => coproporphyrin III => heme (module M00926, partly present)
(1) L-Glutamyl-tRNA(Glu) => (S)-4-Amino-5-oxopentanoate. Reaction R04109 (18421629, 18426711), as in step 2 of module M00121.
(2) (S)-4-Amino-5-oxopentanoate => 5-Aminolevulinate. Reaction R02272 (18434459), as in step 3 of module M00121.
(3) 5-Aminolevulinate => Porphobilinogen. Reaction R00036 (HEMB1), as in step 4 of module M00121.
(4) Porphobilinogen => Hydroxymethylbilane. Reaction R00084 (HEMC), as in step 5 of module M00121.
(5) Hydroxymethylbilane => Uroporphyrinogen III. Reaction R03165 (HEMD), as in step 6 of module M00121.
(6) Uroporphyrinogen III => Coproporphyrinogen III. Reaction R03197 (HEME1, HEME2, 18437336), as in step 7 of module M00121.
(7) Coproporphyrinogen III => Coproporphyrin III. Coproporphyrinogen III + 3 Oxygen <=> Coproporphyrin III + 3 Hydrogen peroxide (R04178, EC 1.3.3.15). Catalysed by protoporphyrinogen/coproporphyrinogen III oxidase: 18430161, HEMG2.
(8) Coproporphyrin III => Fe-coproporphyrin III. Fe-coproporphyrin III + 2 H+ <=> Coproporphyrin III + Fe2+ (R11329, EC 4.99.1.9). Catalysed by protoporphyrin/coproporphyrin ferrochelatase: 18423902, 18443751.
(9) Fe-coproporphyrin III => Heme. Reaction R11522. No gene is listed for this step.

Siroheme biosynthesis, glutamyl-tRNA => siroheme (module M00846, partly present)
(1) L-Glutamyl-tRNA(Glu) => (S)-4-Amino-5-oxopentanoate. Reaction R04109 (18421629, 18426711), as in step 2 of module M00121.
(2) (S)-4-Amino-5-oxopentanoate => 5-Aminolevulinate. Reaction R02272 (18434459), as in step 3 of module M00121.
(3) 5-Aminolevulinate => Porphobilinogen. Reaction R00036 (HEMB1), as in step 4 of module M00121.
(4) Porphobilinogen => Hydroxymethylbilane. Reaction R00084 (HEMC), as in step 5 of module M00121.
(5) Hydroxymethylbilane => Uroporphyrinogen III. Reaction R03165 (HEMD), as in step 6 of module M00121.
(6) Uroporphyrinogen III => Precorrin 2. 2 S-Adenosyl-L-methionine + Uroporphyrinogen III <=> 2 S-Adenosyl-L-homocysteine + Precorrin 2 (R03194, EC 2.1.1.107). Catalysed by uroporphyrin-III C-methyltransferase: 18446544.
(7) Precorrin 2 => Sirohydrochlorin. Reaction R03947. No gene is listed for this step.
(8) Sirohydrochlorin => Siroheme. Siroheme + 2 H+ <=> Fe2+ + Sirohydrochlorin (R02864, EC 4.99.1.4). Catalysed by sirohydrochlorin ferrochelatase: SIRB (18424427).

Further reactions
  Uroporphyrinogen I => Coproporphyrinogen I. Uroporphyrinogen I <=> Coproporphyrinogen I + 4 CO2 (R04972, EC 4.1.1.37). Catalysed by uroporphyrinogen decarboxylase: HEME1, HEME2, 18437336.
  Protoporphyrin => Magnesium protoporphyrin. ATP + Protoporphyrin + Magnesium cation + H2O <=> ADP + Orthophosphate + Magnesium protoporphyrin + 2 H+ (R03877, EC 6.6.1.1). Catalysed by magnesium chelatase subunit H: GUN5 (18440867); magnesium chelatase subunit D: ALB1 (18433271); magnesium chelatase subunit I: 18427324.
  Magnesium protoporphyrin => Magnesium protoporphyrin monomethyl ester. S-Adenosyl-L-methionine + Magnesium protoporphyrin <=> S-Adenosyl-L-homocysteine + Magnesium protoporphyrin monomethyl ester (R04237, EC 2.1.1.11). Catalysed by magnesium-protoporphyrin O-methyltransferase: CHLM (18436488).
  Magnesium protoporphyrin monomethyl ester => 13(1)-Hydroxy-magnesium-protoporphyrin IX 13-monomethyl ester. Magnesium protoporphyrin monomethyl ester + NADPH + H+ + Oxygen <=> 13(1)-Hydroxy-magnesium-protoporphyrin IX 13-monomethyl ester + NADP+ + H2O (R06265, EC 1.14.13.81). Catalysed by magnesium-protoporphyrin IX monomethyl ester (oxidative) cyclase: 18426189.
  13(1)-Hydroxy-magnesium-protoporphyrin IX 13-monomethyl ester => 13(1)-Oxo-magnesium-protoporphyrin IX 13-monomethyl ester. 13(1)-Hydroxy-magnesium-protoporphyrin IX 13-monomethyl ester + NADPH + H+ + Oxygen <=> 13(1)-Oxo-magnesium-protoporphyrin IX 13-monomethyl ester + NADP+ + 2 H2O (R06266, EC 1.14.13.81). Catalysed by magnesium-protoporphyrin IX monomethyl ester (oxidative) cyclase: 18426189.
  13(1)-Oxo-magnesium-protoporphyrin IX 13-monomethyl ester => Divinylprotochlorophyllide. 13(1)-Oxo-magnesium-protoporphyrin IX 13-monomethyl ester + NADPH + H+ + Oxygen <=> Divinylprotochlorophyllide + NADP+ + 2 H2O (R06267, EC 1.14.13.81). Catalysed by magnesium-protoporphyrin IX monomethyl ester (oxidative) cyclase: 18426189.
  Protochlorophyllide => Chlorophyllide. Chlorophyllide + NADP+ <=> Protochlorophyllide + NADPH + H+ (R03845, EC 1.3.1.33). Catalysed by protochlorophyllide reductase: 18423162.
  Chlorophyllide => Chlorophyll a. Chlorophyllide + Phytyl diphosphate <=> Chlorophyll a + Diphosphate (R06284, EC 2.5.1.62). Catalysed by chlorophyll/bacteriochlorophyll a synthase: G4 (18433480).
  Chlorophyll a => Chlorophyllide. Chlorophyll a + H2O <=> Chlorophyllide + Phytol (R05618, EC 3.1.1.14). Catalysed by chlorophyllase: CLH2 (18429611), 18429616.
  Chlorophyllide => 7(1)-Hydroxychlorophyllide a. Chlorophyllide + Oxygen + NADPH + H+ <=> 7(1)-Hydroxychlorophyllide a + H2O + NADP+ (R08203, EC 1.14.13.122). Catalysed by chlorophyllide a oxygenase: CH1 (18436732).
  7(1)-Hydroxychlorophyllide a => Chlorophyllide b. 7(1)-Hydroxychlorophyllide a + Oxygen + NADPH + H+ <=> Chlorophyllide b + 2 H2O + NADP+ (R08204, EC 1.14.13.122). Catalysed by chlorophyllide a oxygenase: CH1.
  Chlorophyllide b => 7(1)-Hydroxychlorophyllide a. 7(1)-Hydroxychlorophyllide a + NAD+ <=> Chlorophyllide b + NADH + H+ (R08914, EC 1.1.1.294). Catalysed by chlorophyll(ide) b reductase: NYC1 (18426604), NOL (18445895).
  Chlorophyllide => Pheophorbide a. Chlorophyllide + 2 H+ <=> Pheophorbide a + Magnesium cation (R09033, EC 4.99.1.10). Catalysed by magnesium dechelatase: 18424250, 18436871.
  Pheophorbide a => Red chlorophyll catabolite. Pheophorbide a + 2 Reduced ferredoxin + 2 H+ + Oxygen <=> Red chlorophyll catabolite + 2 Oxidized ferredoxin (R08921, EC 1.14.15.17). Catalysed by pheophorbide a oxygenase: ACD1 (18432947).
  Red chlorophyll catabolite => Primary fluorescent chlorophyll catabolite. Primary fluorescent chlorophyll catabolite + 2 Oxidized ferredoxin <=> Red chlorophyll catabolite + 2 Reduced ferredoxin + 2 H+ (R09032, EC 1.3.7.12). Catalysed by red chlorophyll catabolite reductase: ACD2 (18421357).
  Bacteriochlorophyllide b => Geranylgeranyl bacteriochlorophyllide b. Bacteriochlorophyllide b + Geranylgeranyl diphosphate <=> Geranylgeranyl bacteriochlorophyllide b + Diphosphate (R11517, EC 2.5.1.133). Catalysed by chlorophyll/bacteriochlorophyll a synthase: G4.
  Geranylgeranyl bacteriochlorophyllide b => Bacteriochlorophyll b. Geranylgeranyl bacteriochlorophyllide b + 3 NADPH + 3 H+ <=> Bacteriochlorophyll b + 3 NADP+ (R11518, EC 1.3.1.111). Catalysed by geranylgeranyl diphosphate/geranylgeranyl-bacteriochlorophyllide a reductase: 110007115.
  Bacteriochlorophyllide a => Geranylgeranyl bacteriochlorophyllide a. Geranylgeranyl diphosphate + Bacteriochlorophyllide a <=> Geranylgeranyl bacteriochlorophyllide a + Diphosphate (R11514, EC 2.5.1.133). Catalysed by chlorophyll/bacteriochlorophyll a synthase: G4.
  Geranylgeranyl bacteriochlorophyllide a => Bacteriochlorophyll a. Bacteriochlorophyll a + 3 NADP+ <=> Geranylgeranyl bacteriochlorophyllide a + 3 NADPH + 3 H+ (R11226, EC 1.3.1.111). Catalysed by geranylgeranyl diphosphate/geranylgeranyl-bacteriochlorophyllide a reductase: 110007115.
  Chlorophyllide b => 7(1)-Hydroxychlorophyllide a. 7(1)-Hydroxychlorophyllide a + NADP+ <=> Chlorophyllide b + NADPH + H+ (R08915, EC 1.1.1.294). Catalysed by chlorophyll(ide) b reductase: NYC1, NOL.
  Chlorophyllide b => Chlorophyll b. Chlorophyllide b + Phytyl diphosphate <=> Chlorophyll b + Diphosphate (R09067, EC 2.5.1.62). Catalysed by chlorophyll/bacteriochlorophyll a synthase: G4.
  Chlorophyll b => Chlorophyllide b. Chlorophyll b + H2O <=> Chlorophyllide b + Phytol (R09068, EC 3.1.1.14). Catalysed by chlorophyllase: CLH2, 18429616.
  Chlorophyll b => 7(1)-Hydroxychlorophyll a. 7(1)-Hydroxychlorophyll a + NAD+ <=> Chlorophyll b + NADH + H+ (R09069, EC 1.1.1.294). Catalysed by chlorophyll(ide) b reductase: NYC1, NOL.
  7(1)-Hydroxychlorophyll a => Chlorophyll a. 7(1)-Hydroxychlorophyll a + 2 Reduced ferredoxin + 2 H+ <=> Chlorophyll a + 2 Oxidized ferredoxin + H2O (R09071, EC 1.17.7.2). Catalysed by 7-hydroxymethyl chlorophyll a reductase: HCAR (18444060).
  Chlorophyll a => Pheophytin a. Chlorophyll a + 2 H+ <=> Pheophytin a + Magnesium cation (R08584, EC 4.99.1.10). Catalysed by magnesium dechelatase: 18424250, 18436871.
  Chlorophyll b => 7(1)-Hydroxychlorophyll a. 7(1)-Hydroxychlorophyll a + NADP+ <=> Chlorophyll b + NADPH + H+ (R09070, EC 1.1.1.294). Catalysed by chlorophyll(ide) b reductase: NYC1, NOL.
  Divinylprotochlorophyllide => Divinyl chlorophyllide a. Divinyl chlorophyllide a + NADP+ <=> Divinylprotochlorophyllide + NADPH + H+ (R06286, EC 1.3.1.33). Catalysed by protochlorophyllide reductase: 18423162.
  Divinyl chlorophyllide a => Chlorophyllide. Divinyl chlorophyllide a + NADPH + H+ <=> Chlorophyllide + NADP+ (R06272, EC 1.3.1.75). Catalysed by divinyl chlorophyllide a 8-vinyl-reductase: PCB2 (18445232).
  Divinylprotochlorophyllide => Protochlorophyllide. Divinylprotochlorophyllide + NADPH + H+ <=> Protochlorophyllide + NADP+ (R06896, EC 1.3.1.75). Catalysed by divinyl chlorophyllide a 8-vinyl-reductase: PCB2.
  Fe2+ => Fe3+. Oxygen + 4 Fe2+ + 4 H+ <=> 4 Fe3+ + 2 H2O (R00078, EC 1.16.3.1). Catalysed by ferritin heavy chain: 18433372; frataxin: FH (18426399).
  Biliverdin => (3Z)-Phytochromobilin. (3Z)-Phytochromobilin + 2 Oxidized ferredoxin <=> Biliverdin + 2 Reduced ferredoxin (R03678, EC 1.3.7.4). Catalysed by phytochromobilin:ferredoxin oxidoreductase: HY2 (18433244).
  Heme => Heme O. Heme + H2O + trans,trans-Farnesyl diphosphate <=> Heme O + Diphosphate (R07411, EC 2.5.1.141). Catalysed by heme o synthase: COX10 (18430872).
  Heme O => Heme A. Heme O + H2O + 2 Acceptor <=> Heme A + 2 Reduced acceptor (R07412, EC 1.17.99.9). Catalysed by heme a synthase: COX15 (18447471).
  Heme => Biliverdin + Fe2+. Heme + 6 Reduced ferredoxin + 3 Oxygen + 6 H+ <=> Biliverdin + Fe2+ + CO + 6 Oxidized ferredoxin + 3 H2O (R11579, EC 1.14.15.20). Catalysed by heme oxygenase (biliverdin-producing, ferredoxin): 18431901.

Modules complete in this genome
  Heme biosynthesis, plants and bacteria, glutamate => heme (M00121)
